Organism: Quercus suber

Inferred computationally, by protein orthology, from the curated rice pathway; names of forms and residue numbers follow that pathway's proteins.

Steps in order:

(1) Imidazoleglycerol-phosphate dehydratase
Inputs: D-erythro-imidazole-glycerol-phosphate
Outputs: imidazole acetol-phosphate + H2O
Takes place in: plastid stroma
Catalysed by: LOC112017867, imidazoleglycerol-phosphate dehydratase activity (EC 4.2.1.19)
Where:
  D-erythro-imidazole-glycerol-phosphate = D-erythro-1-(imidazol-4-yl)glycerol 3-phosphate
  imidazole acetol-phosphate = 3-(imidazol-4-yl)-2-oxopropyl dihydrogen phosphate
Next: step 2

(2) Histidinol-phosphate aminotransferase
Inputs: imidazole acetol-phosphate + L-Glu
Outputs: L-histidinol-phosphate + 2OG
Takes place in: plastid stroma
Catalysed by: Homologues of histidinol-phosphate transferase (LOC_OS02G47940.1), L-histidinol-phosphate:2-oxoglutarate transaminase activity (EC 2.6.1.9)
Where:
  L-Glu = L-glutamate(1-)
  2OG = 2-oxoglutarate(2-)
  Homologues of histidinol-phosphate transferase (LOC_OS02G47940.1) = any of gene-CFP56_62569, gene-CFP56_45930, gene-CFP56_18742
Next: step 3

(3) Histidinol-phosphatase
Inputs: L-histidinol-phosphate + H2O
Outputs: L-histidinol + Pi
Takes place in: plastid stroma
Catalysed by: gene-CFP56_58354, histidinol-phosphatase activity (EC 3.1.3.15)
Next: step 4

(4) Histidinol dehydrogenase
Inputs: L-histidinol + NAD+
Outputs: NADH + L-histidinal
Takes place in: plastid stroma
Catalysed by: gene-CFP56_62973, histidinol dehydrogenase activity (EC 1.1.1.23)
Next: step 5

(5) Histidinol dehydrogenase
Inputs: NAD+ [plastid stroma] + H2O [plastid stroma] + L-histidinal [plastid stroma]
Outputs: L-His [cytosol] + NADH [plastid stroma]
Catalysed by: gene-CFP56_62973 [plastid stroma], histidinol dehydrogenase activity (EC 1.1.1.23)
Where:
  L-His = L-histidine zwitterion

(6) ATP phosphoribosyltransferase
Inputs: PRPP + ATP
Outputs: phosphoribosyl-ATP + PPi
Takes place in: plastid stroma
Catalysed by: Homologues of ATP phosphoribosyltransferase (LOC_OS03G04169.1), ATP phosphoribosyltransferase activity (EC 2.4.2.17)
Where:
  PRPP = 5-O-phosphono-alpha-D-ribofuranosyl diphosphate
  phosphoribosyl-ATP = 1-(5-phospho-D-ribosyl)-ATP
  Homologues of ATP phosphoribosyltransferase (LOC_OS03G04169.1) = any of gene-CFP56_05269, LOC112027005, gene-CFP56_05259, gene-CFP56_34091, gene-CFP56_05266, gene-CFP56_05267
Next: step 7

(7) Phosphoribosyl-ATP pyrophosphatase
Inputs: phosphoribosyl-ATP + H2O
Outputs: PPi + phosphoribosyl-AMP
Takes place in: plastid stroma
Catalysed by: Homologues of phosphoribosyl-ATP pyrophosphohydrolase (LOC_OS01G16940.1), phosphoribosyl-ATP diphosphatase activity (EC 3.6.1.31)
Where:
  phosphoribosyl-AMP = 1-(5-phospho-beta-D-ribosyl)-5'-AMP
  Homologues of phosphoribosyl-ATP pyrophosphohydrolase (LOC_OS01G16940.1) = any of gene-CFP56_12574, gene-CFP56_59736
Next: step 8

(8) Phosphoribosyl-AMP cyclohydrolase
Inputs: phosphoribosyl-AMP + H2O
Outputs: phosphoribosylformiminoAICAR-phosphate
Takes place in: plastid stroma
Catalysed by: Homologues of phosphoribosyl-ATP pyrophosphohydrolase (LOC_OS01G16940.1), phosphoribosyl-AMP cyclohydrolase activity (EC 3.5.4.19)
Where:
  phosphoribosylformiminoAICAR-phosphate = 1-(5-phospho-beta-D-ribosyl)-5-[(5-phospho-beta-D-ribosylamino)methylideneamino]imidazole-4-carboxamide

Participating genes (14): LOC112017867, LOC112027005, gene-CFP56_05259, gene-CFP56_05266, gene-CFP56_05267, gene-CFP56_05269, gene-CFP56_12574, gene-CFP56_18742, gene-CFP56_34091, gene-CFP56_45930, gene-CFP56_58354, gene-CFP56_59736, gene-CFP56_62569, gene-CFP56_62973

Name of the pathway: Histidine biosynthesis I
Plant Reactome R-QSU-1119509; GO: L-histidine biosynthetic process (GO:0000105)

Parent pathway: Amino acid biosynthesis